A KEGG organism pathway
Organism: Enterobacter cloacae ECNIH5 (Prokaryotes > Bacteria > Enterobacteria > Enterobacter)
Projected from a reference pathway through KEGG orthologs, so not all of it need apply to this organism.

Reaction sequence 1
(1) 3-Phospho-D-glycerate => 3-Phosphonooxypyruvate. 3-Phospho-D-glycerate + NAD+ <=> 3-Phosphonooxypyruvate + NADH + H+ (R01513, EC 1.1.1.95). Catalysed by D-3-phosphoglycerate dehydrogenase / 2-oxoglutarate reductase: ECNIH5_17780, ECNIH5_20810.
(2) 3-Phosphonooxypyruvate => O-Phospho-L-serine. O-Phospho-L-serine + 2-Oxoglutarate <=> 3-Phosphonooxypyruvate + L-Glutamate (R04173, EC 2.6.1.52). Catalysed by phosphoserine aminotransferase: ECNIH5_07465.
(3) O-Phospho-L-serine => L-Serine. O-Phospho-L-serine + H2O <=> L-Serine + Orthophosphate (R00582, EC 3.1.3.3). Catalysed by phosphoserine phosphatase: serB (ECNIH5_03260).

Reaction sequence 2 (genes listed for only part of it)
(1) Formaldehyde => Glycerone. Reaction R01440. No gene is listed for this step.
(2) Glycerone => Glycerone phosphate. Reaction R01011. No gene is listed for this step.
(3) Glycerone phosphate <=> D-Fructose 1,6-bisphosphate. D-Fructose 1,6-bisphosphate <=> Glycerone phosphate + D-Glyceraldehyde 3-phosphate (R01068, EC 4.1.2.13). Catalysed by fructose-bisphosphate aldolase, class II: ECNIH5_01885, ECNIH5_17810; fructose-bisphosphate aldolase, class I: ECNIH5_14215.
(4) D-Fructose 1,6-bisphosphate => D-Fructose 6-phosphate. D-Fructose 1,6-bisphosphate + H2O <=> D-Fructose 6-phosphate + Orthophosphate (R00762, EC 3.1.3.11). Catalysed by fructose-1,6-bisphosphatase II: ECNIH5_17835, ECNIH5_21500; fructose-1,6-bisphosphatase I: ECNIH5_02535.

Further reactions
  Glycine => L-Serine. 5,10-Methylenetetrahydrofolate + Glycine + H2O <=> Tetrahydrofolate + L-Serine (R00945, EC 2.1.2.1). Catalysed by glycine hydroxymethyltransferase: ECNIH5_15905.
  2-Phospho-D-glycerate <=> Phosphoenolpyruvate. 2-Phospho-D-glycerate <=> Phosphoenolpyruvate + H2O (R00658, EC 4.2.1.11). Catalysed by enolase 1/2/3: eno (ECNIH5_17025).
  Phosphoenolpyruvate => Oxaloacetate. Orthophosphate + Oxaloacetate <=> H2O + Phosphoenolpyruvate + CO2 (R00345, EC 4.1.1.31). Catalysed by phosphoenolpyruvate carboxylase: ECNIH5_21400.
  Oxaloacetate => (S)-Malate. (S)-Malate + NAD+ <=> Oxaloacetate + NADH + H+ (R00342, EC 1.1.1.37). Catalysed by malate dehydrogenase: ECNIH5_19600.
  Acetate <=> Acetyl phosphate. ATP + Acetate <=> ADP + Acetyl phosphate (R00315, EC 2.7.2.1). Catalysed by acetate kinase: ECNIH5_14995.
  Acetyl phosphate <=> Acetyl-CoA. Acetyl-CoA + Orthophosphate <=> CoA + Acetyl phosphate (R00230, EC 2.3.1.8). Catalysed by phosphate acetyltransferase: ECNIH5_15000.
  Acetate <=> Acetyl-CoA. ATP + Acetate + CoA <=> AMP + Diphosphate + Acetyl-CoA (R00235, EC 6.2.1.1). Catalysed by acetyl-CoA synthetase: ECNIH5_01845.
  (2R)-3-Sulfolactate => 3-Sulfopyruvate. (2R)-3-Sulfolactate + NAD+ <=> 3-Sulfopyruvate + NADH + H+ (R07136, EC 1.1.1.37). Catalysed by malate dehydrogenase: ECNIH5_19600.
  D-Fructose 6-phosphate => D-Fructose 1,6-bisphosphate. ATP + D-Fructose 6-phosphate <=> ADP + D-Fructose 1,6-bisphosphate (R00756, EC 2.7.1.11). Catalysed by 6-phosphofructokinase 1: ECNIH5_21540; 6-phosphofructokinase 2: ECNIH5_08820.
  L-Serine => 5,10-Methylenetetrahydromethanopterin. L-Serine + 5,6,7,8-Tetrahydromethanopterin <=> 5,10-Methylenetetrahydromethanopterin + Glycine + H2O (R09099, EC 2.1.2.1). Catalysed by glycine hydroxymethyltransferase: ECNIH5_15905.
  2-Phospho-D-glycerate <=> 3-Phospho-D-glycerate (R01518, EC 5.4.2.11, 5.4.2.12). Catalysed by 2,3-bisphosphoglycerate-dependent phosphoglycerate mutase: gpmA (ECNIH5_06520); 2,3-bisphosphoglycerate-independent phosphoglycerate mutase: ECNIH5_00925; 2,3-bisphosphoglycerate-dependent phosphoglycerate mutase: ECNIH5_03305.
  Formate => CO2. Formate + NAD+ <=> H+ + CO2 + NADH (R00519, EC 1.17.1.9). Catalysed by formate dehydrogenase major subunit: ECNIH5_21690, ECNIH5_21695; formate dehydrogenase iron-sulfur subunit: ECNIH5_21700; formate dehydrogenase subunit gamma: ECNIH5_21705.
  CO2 => Formate. CO2 + Hydrogen <=> Formate (R12754, EC 1.17.98.5). Catalysed by formate dehydrogenase (hydrogenase) / hydrogen-dependent carbon dioxide reductase: ECNIH5_01865, ECNIH5_01870, ECNIH5_09025.
  Pyruvate => Phosphoenolpyruvate. ATP + Pyruvate + H2O <=> AMP + Phosphoenolpyruvate + Orthophosphate (R00199, EC 2.7.9.2). Catalysed by pyruvate, water dikinase: ECNIH5_08945.
  Formaldehyde => Formate. Formaldehyde + NAD+ + H2O <=> Formate + NADH + H+ (R00604, EC 1.2.1.46). Catalysed by glutathione-independent formaldehyde dehydrogenase: ECNIH5_18360.
  S-(Hydroxymethyl)glutathione => S-Formylglutathione. S-(Hydroxymethyl)glutathione + NAD+ <=> S-Formylglutathione + NADH + H+ (R06983, EC 1.1.1.284). Catalysed by S-(hydroxymethyl)glutathione dehydrogenase / alcohol dehydrogenase: ECNIH5_11440, ECNIH5_18320.
  S-Formylglutathione => Formate. S-Formylglutathione + H2O <=> Formate + Glutathione (R00527, EC 3.1.2.12). Catalysed by S-formylglutathione hydrolase: ECNIH5_14535, ECNIH5_18330.

The pathway described above: Methane metabolism - Enterobacter cloacae ECNIH5
KEGG pathway ecli00680
Class: Metabolism > Energy metabolism

Modules complete in this genome
  Serine biosynthesis, glycerate-3P => serine (M00020)
